One subsystem of 1944636.3 (emmamglass/ProbioticsAndWomensHealth), a genome-scale metabolic model of Parabacteroides provencensis: 8 reactions and 12 genes.
The model file names no subsystems; reactions are grouped by the subsystem or pathway that their identifiers have in BiGG, VMH, KEGG or MetaCyc, so a group may be only a fragment of its pathway.
The model names genes by KEGG entries, such as psz:PSTAB_2411. These are probably homologs, not this organism's own genes.

reaction | equation | compartment | EC | gene rule | PMID
Hydrogen:Coenzyme F420 Oxidoreductase | Coenzyme F420 + H+ + H2 <-> Reduced coenzyme F420 | cytosol | 1.12.98.1 | psz:PSTAB_2411 or mez:Mtc_2128 | -
Fructose-Bisphosphate Aldolase, Putative | Glycerone-phosphate + Glyceraldehyde3-phosphate <-> D-fructose-1,6-bisphosphate | cytosol | 4.1.2.13 | parc:CI960_11645 or msd:MYSTI_03261 or pdi:BDI_1944 | -
Fructose-1,6-Bisphosphatase, Putative / D-Fructose-1,6-Bisphosphate 1-Phosphohydrolase, Putative / Fbpase, Putative | D-fructose-1,6-bisphosphate + H2O <-> Phosphate + D-fructose-6-phosphate | cytosol | 3.1.3.11 | parc:CI960_01510 | -
Phosphofructokinase | ATP + D-fructose-6-phosphate <-> ADP + H+ + D-fructose-1,6-bisphosphate | cytosol | 2.7.1.11 | pdi:BDI_3741 or pdi:BDI_2830 | -
5,10-methylenetetrahydromethanopterin:glycine hydroxymethyltransferase | H4MPT + L-Serine <-> 5,10-Methylenetetrahydromethanopterin + H2O + Glycine | cytosol | 2.1.2.-, 2.1.2.1 | pdi:BDI_1271 | -
S-FORMYLGLUTATHIONE-HYDROLASE-RXN | S-Formylglutathione + H2O <-> GSH + Formate + H+ | cytosol | 3.1.2.12 | pgi:PG_0425 | -
Formate dehydrogenase (NADP+) | NADP + Formate -> NADPH + CO2 | cytosol | 1.17.1.10, 1.2.1.43 | dol:Dole_2825 | -
(R)-2-phospho-3-sulfolactate phosphohydrolase | (2R)-Phosphosulfolactate + H2O -> (2R)-3-Sulfolactate + Phosphate | cytosol | 3.1.3.71 | pet:PEIBARAKI_4310 | -

Genes: parc:CI960_01510, pdi:BDI_3741, pdi:BDI_2830, psz:PSTAB_2411, mez:Mtc_2128, parc:CI960_11645, msd:MYSTI_03261, pdi:BDI_1944, pdi:BDI_1271, pgi:PG_0425, pet:PEIBARAKI_4310, dol:Dole_2825

Subsystem: Methane metabolism